Bacterial secretion system - Kitasatospora setae
KEGG pathway ksk03070
Organism: Kitasatospora setae (Prokaryotes > Bacteria > Actinomycetota > Kitasatospora)
Genes are placed on KEGG's reference pathway by orthology. The organism may not use every step.
Class: Environmental Information Processing > Membrane transport

[Genes]
* secD (KSE_14410): putative preprotein translocase SecD subunit [K03072]
* secF (KSE_14400): putative preprotein translocase SecF subunit [K03074]
* secE (KSE_32070): putative preprotein translocase SecE subunit [K03073]
* secG (KSE_55430): putative preprotein translocase SecG subunit [K03075]
* secY (KSE_31420): putative preprotein translocase SecY subunit [K03076]
* KSE_14420: putative preprotein translocase YajC subunit [K03210]
* KSE_28010: hypothetical protein [K03217]
* KSE_39150: putative OxaA family protein [K03217]
* secA (KSE_29130): putative preprotein translocase SecA subunit [K03070; EC 7.4.2.8]
* ftsY (KSE_51760): putative signal recognition particle receptor [K03110]
* ffh (KSE_51820): putative signal recognition particle protein [K03106; EC 3.6.5.4]
* tatA1 (KSE_35250): putative sec-independent protein translocase protein TatA/E homolog [K03116]
* tatA2 (KSE_66730): putative sec-independent protein translocase protein TatA/E homolog [K03116]
* tatB (KSE_48560): putative sec-independent protein translocase protein TatB [K03117]
* tatC (KSE_66740): putative sec-independent protein translocase protein TatC [K03118]
